Lipid metabolism > lipid degradation > sphingolipid degradation > ceramidase activities > alkaline ceramidase (TOD1)
Sorghum bicolor, MapMan bin assignment (PLAZA 5.0)

Identifier: 5.7.5.2.3
Parent bin: Lipid metabolism > lipid degradation > sphingolipid degradation > ceramidase activities

Genes assigned to this bin (1):
- LOC8079525 (uncharacterized LOC8079525)
